Organism: Beta vulgaris subsp. vulgaris
Source: MapMan bin assignment (MapMan store resource 534)

LysM receptor kinase (6):
bv1_020680_ftta bv6_138000_szwx bv6_138010_ehow bv6_138020_hfkk bv6_138030_hrck bv6_141580_ozim

Infection-specific kinase (1):
bv2_038630_zdog

Calcium cation channel (2):
bv4_079920_xuwp, bv6_144160_zztn

Transcription factor (2):
bv3_068470_jamk, bv4_070980_cnzx

Transcription factor (4):
bv6_145140_chao, bv1_020990_cdhg, bv5_125870_rycp, bv9_212510_nzxz

MapMan bin: External stimuli response > symbiont > common symbiotic signalling pathway (CSSP)
Identifier: 26.10.1
Parent bin: External stimuli response > symbiont
Child terms with annotated genes: External stimuli response > symbiont > common symbiotic signalling pathway (CSSP) > LysM receptor kinase (NFR1/LYK3) (6); External stimuli response > symbiont > common symbiotic signalling pathway (CSSP) > infection-specific kinase (RINRK) (1); External stimuli response > symbiont > common symbiotic signalling pathway (CSSP) > calcium cation channel (DMI1/Pollux/Castor) (2); External stimuli response > symbiont > common symbiotic signalling pathway (CSSP) > transcription factor (ERN1) (2); External stimuli response > symbiont > common symbiotic signalling pathway (CSSP) > transcription factor (NIN) (4)
